Organism: Vagococcus hydrophili. Proteins placed by automatic annotation (unreviewed entries).

Member: purine-nucleoside phosphorylase (EC 2.4.2.1). Genes: G7082_04965 (A0A6G8AS72)
  a purine 2'-deoxy-D-ribonucleoside + phosphate = a purine nucleobase + 2-deoxy-alpha-D-ribose 1-phosphate [RHEA:36431]

Pathway: purine nucleoside salvage (purine metabolism) in Vagococcus hydrophili.
